Ubiquitin mediated proteolysis - Trichoderma asperellum
KEGG pathway tasp04120
Organism: Trichoderma asperellum (Eukaryotes > Fungi > Ascomycetes > Sordariomycetes)
The steps and any description are KEGG's general ones. This genome's genes are matched to them by orthology.
Class: Genetic Information Processing > Folding, sorting and degradation

Genes
* TrAFT101_008629 (36608147): ubiquitin-conjugating enzyme E2 R [K02207; EC 2.3.2.23]
* UBI::CRP6 (36607676): ubiquitin-small subunit ribosomal protein S27Ae [K02977]
* SCON3 (36613388): S-phase kinase-associated protein 1 [K03094]
* UBA1 (90966894): ubiquitin-activating enzyme E1 [K03178; EC 6.2.1.45]
* TrAFT101_001146 (36610616): cullin 1 [K03347]
* TrAFT101_003032 (36613333): anaphase-promoting complex subunit 1 [K03348]
* TrAFT101_007564 (36619021): anaphase-promoting complex subunit 2 [K03349]
* TrAFT101_010318 (36612335): anaphase-promoting complex subunit 3 [K03350]
* TrAFT101_011073 (36611094): anaphase-promoting complex subunit 4 [K03351]
* TrAFT101_000690 (36618831): anaphase-promoting complex subunit 5 [K03352]
* TrAFT101_008377 (36618916): anaphase-promoting complex subunit 6 [K03353]
* TrAFT101_008770 (36614882): anaphase-promoting complex subunit 8 [K03355]
* TrAFT101_004226 (36607120): anaphase-promoting complex subunit 10 [K03357]
* TrAFT101_005313 (36612661): anaphase-promoting complex subunit 11 [K03358]
* TrAFT101_009344 (36615460): F-box and leucine-rich repeat protein GRR1 [K03360]
* TrAFT101_010030 (36608322): F-box and WD-40 domain protein CDC4 [K03361]
* TrAFT101_006573 (36615217): F-box and WD-40 domain protein CDC4 [K03361]
* TrAFT101_004355 (36607170): F-box and WD-40 domain protein 1/11 [K03362]
* TrAFT101_010652 (36612899): F-box and WD-40 domain protein 1/11 [K03362]
* TrAFT101_005813 (36616488): cell division cycle 20, cofactor of APC complex [K03363]
* TrAFT101_009102 (36609644): cell division cycle 20-like protein 1, cofactor of APC complex [K03364]
* ROC1A (36618731): E3 ubiquitin-protein ligase RBX1 [K03868; EC 2.3.2.32]
* TrAFT101_003802 (36609978): cullin 3 [K03869]
* TrAFT101_002036 (36616161): elongin-C [K03872]
* TrAFT101_002895 (36619254): ubiquitin-conjugating enzyme E2 J2 [K04554; EC 2.3.2.23]
* UBC7 (36610155): ubiquitin-conjugating enzyme E2 G2 [K04555; EC 2.3.2.23]
* TrAFT101_009246 (36612446): ubiquitin-conjugating enzyme (huntingtin interacting protein 2) [K04649; EC 2.3.2.23]
* TrAFT101_011454 (36609052): E3 SUMO-protein ligase PIAS1 [K04706; EC 2.3.2.-]
* UBC11 (36612660): ubiquitin-conjugating enzyme E2 C [K06688; EC 2.3.2.23]
* UBC1 (36611763): ubiquitin-conjugating enzyme E2 D [K06689; EC 2.3.2.23]
* TrAFT101_007972 (36614267): STIP1 homology and U-box containing protein 1 [K09561; EC 2.3.2.27]
* SCON2 (36607321): F-box and WD-40 domain protein MET30 [K10259]
* TrAFT101_006963 (36616885): DNA excision repair protein ERCC-8 [K10570]
* UBC2 (36617738): ubiquitin-conjugating enzyme E2 A [K10573; EC 2.3.2.23]
* TrAFT101_001156 (36611668): ubiquitin-conjugating enzyme E2 G1 [K10575; EC 2.3.2.23]
* UBC8 (36617905): ubiquitin-conjugating enzyme E2 H [K10576; EC 2.3.2.23]
* HUS5 (36616899): ubiquitin-conjugating enzyme E2 I [K10577]
* TrAFT101_009070 (36617423): ubiquitin-conjugating enzyme E2 J1 [K10578; EC 2.3.2.23]
* UBC12 (36610859): ubiquitin-conjugating enzyme E2 M [K10579; EC 2.3.2.34]
* UBC35 (36617222): ubiquitin-conjugating enzyme E2 N [K10580; EC 2.3.2.23]
* TrAFT101_007170 (36617196): ubiquitin-conjugating enzyme E2 Z [K10585; EC 2.3.2.23]
* TrAFT101_002646 (36617838): ubiquitin-protein ligase E3 C [K10589; EC 2.3.2.26]
* TrAFT101_003335 (36611546): E3 ubiquitin-protein ligase TRIP12 [K10590; EC 2.3.2.26]
* RSP5 (36611417): E3 ubiquitin-protein ligase NEDD4 [K10591; EC 2.3.2.26]
* TrAFT101_005050 (36612319): E3 ubiquitin-protein ligase HUWE1 [K10592; EC 2.3.2.26]
* TrAFT101_004894 (36610905): ubiquitin conjugation factor E4 B [K10597; EC 2.3.2.27]
* CYP8 (36609773): peptidyl-prolyl cis-trans isomerase-like 2 [K10598; EC 5.2.1.8]
* TrAFT101_011808 (36612556): pre-mRNA-processing factor 19 [K10599; EC 2.3.2.27]
* TrAFT101_009138 (36612870): E3 ubiquitin-protein ligase synoviolin [K10601; EC 2.3.2.27]
* TrAFT101_009978 (36608289): cullin 4 [K10609]
* TrAFT101_007800 (36610955): DNA damage-binding protein 1 [K10610]
* TrAFT101_010021 (36612134): ubiquitin-like 1-activating enzyme E1 A [K10684; EC 6.2.1.45]
* TrAFT101_003561 (36615693): ubiquitin-like 1-activating enzyme E1 B [K10685; EC 6.2.1.45]
* TrAFT101_003835 (90966413): NEDD8-activating enzyme E1 [K10686; EC 6.2.1.64]
* TrAFT101_003644 (36610569): ubiquitin-conjugating enzyme E2 W [K10688; EC 2.3.2.23, 2.3.2.25]
